Sopen04g026890 targets
Solanum pennellii, PlantRegMap

Method: promoter scan with the factor's binding motif, no further support

Genes with the motif in their promoter (1150):
Sopen09g034480, Sopen03g013050, Sopen04g033610, Sopen10g027510, Sopen02g017040, Sopen07g025730, Sopen10g017310, Sopen10g016410, Sopen06g033630, Sopen07g030700, Sopen01g037680, Sopen07g011240, Sopen12g030890, Sopen10g010350, Sopen12g002840, Sopen08g014840, Sopen01g047620, Sopen01g044960, Sopen03g032270, Sopen03g007990, Sopen05g029740, Sopen07g008120, Sopen03g021450, Sopen11g022660, Sopen03g020060,
Sopen01g019640, Sopen00g007060, Sopen12g008500, Sopen06g031120, Sopen04g025740, Sopen05g019310, Sopen01g014200, Sopen01g040240, Sopen09g025240, Sopen06g017460, Sopen10g021380, Sopen01g031210, Sopen04g004720, Sopen04g021310, Sopen11g028880, Sopen03g010780, Sopen03g017850, Sopen01g009990, Sopen02g017060, Sopen07g029070, Sopen01g032360, Sopen03g001440, Sopen03g031690, Sopen04g003170, Sopen03g030740,
Sopen02g021790, Sopen03g018300, Sopen04g009920, Sopen05g019930, Sopen11g029800, Sopen12g016560, Sopen01g028750, Sopen06g032830, Sopen10g028410, Sopen05g002570, Sopen06g012930, Sopen03g005730, Sopen09g033420, Sopen08g020280, Sopen11g012790, Sopen09g013290, Sopen08g018300, Sopen05g004410, Sopen08g019470, Sopen10g030540, Sopen09g025250, Sopen01g013910, Sopen12g006940, Sopen10g004240, Sopen09g021520,
Sopen05g026430, Sopen08g017200, Sopen05g012850, Sopen06g014600, Sopen07g020030, Sopen04g021690, Sopen03g033410, Sopen01g032260, Sopen01g004200, Sopen02g001930, Sopen04g011130, Sopen03g008500, Sopen06g020970, Sopen04g035290, Sopen12g023560, Sopen04g032290, Sopen03g030450, Sopen01g046330, Sopen01g043070, Sopen01g002170, Sopen06g006930, Sopen02g037530, Sopen01g050470, Sopen03g038590, Sopen10g008980,
Sopen04g027930, Sopen08g028890, Sopen08g026820, Sopen02g025550, Sopen03g041040, Sopen07g030490, Sopen06g023570, Sopen11g007490, Sopen01g016470, Sopen04g021630, Sopen01g020280, Sopen05g012310, Sopen01g051990, Sopen06g001060, Sopen01g018480, Sopen03g001970, Sopen02g009750, Sopen01g017430, Sopen07g028690, Sopen01g053750, Sopen10g014710, Sopen06g021890, Sopen01g050130, Sopen02g001730, Sopen08g028620,
Sopen07g024350, Sopen07g024980, Sopen06g027420, Sopen07g030770, Sopen04g025110, Sopen08g014790, Sopen09g007140, Sopen09g001980, Sopen09g034450, Sopen05g007330, Sopen02g010590, Sopen01g037090, Sopen05g002970, Sopen04g025190, Sopen08g011320, Sopen11g028590, Sopen08g021780, Sopen05g015860, Sopen06g018850, Sopen04g018720, Sopen12g010510, Sopen06g017210, Sopen06g008110, Sopen05g009740, Sopen09g027690,
Sopen05g024870, Sopen02g021160, Sopen06g023430, Sopen03g029320, Sopen11g011920, Sopen03g014720, Sopen01g019670, Sopen03g013910, Sopen02g019590, Sopen09g012690, Sopen00g007720, Sopen01g024120, Sopen09g025050, Sopen01g006810, Sopen08g026110, Sopen02g037380, Sopen03g018830, Sopen07g011750, Sopen03g023640, Sopen05g011480, Sopen05g013760, Sopen08g030960, Sopen05g007140, Sopen02g025040, Sopen09g007160,
Sopen01g016650, Sopen09g034260, Sopen07g025420, Sopen04g036480, Sopen11g017620, Sopen05g003020, Sopen04g013990, Sopen10g029260, Sopen07g026300, Sopen06g008000, Sopen08g011750, Sopen12g013830, Sopen11g023840, Sopen02g032070, Sopen10g020930, Sopen02g018790, Sopen09g012470, Sopen04g031160, Sopen01g036610, Sopen04g016600, Sopen07g032290, Sopen05g002060, Sopen10g007980, Sopen03g038630, Sopen10g026580,
Sopen01g016660, Sopen08g020310, Sopen08g005970, Sopen04g015430, Sopen07g014220, Sopen08g027060, Sopen06g026790, Sopen03g037440, Sopen09g023790, Sopen11g001740, Sopen07g001860, Sopen08g013330, Sopen03g030640, Sopen05g021180, Sopen05g033870, Sopen12g019370, Sopen01g003220, Sopen08g012900, Sopen04g028340, Sopen02g032130, Sopen03g009030, Sopen12g007130, Sopen05g004560, Sopen02g037800, Sopen03g017470,
Sopen09g005340, Sopen03g012800, Sopen05g022800, Sopen10g010060, Sopen07g010160, Sopen11g023940, Sopen07g017750, Sopen03g004510, Sopen10g009200, Sopen12g006310, Sopen07g007700, Sopen02g010220, Sopen02g023060, Sopen05g017530, Sopen04g015520, Sopen01g022530, Sopen03g032160, Sopen01g033490, Sopen09g020640, Sopen10g034600, Sopen11g027660, Sopen05g007610, Sopen11g003910, Sopen01g038140, Sopen05g017230,
Sopen06g008160, Sopen03g026310, Sopen10g010800, Sopen12g016680, Sopen01g024550, Sopen03g017060, Sopen02g029730, Sopen03g041420, Sopen11g029270, Sopen03g027890, Sopen09g021640, Sopen04g024400, Sopen06g002910, Sopen06g017070, Sopen05g028750, Sopen06g034630, Sopen09g020090, Sopen02g028520, Sopen01g045850, Sopen08g007350, Sopen10g035810, Sopen02g033990, Sopen03g039730, Sopen07g030520, Sopen06g014140,
Sopen06g006180, Sopen10g024840, Sopen04g027440, Sopen03g018290, Sopen07g027220, Sopen10g017450, Sopen05g012860, Sopen05g029510, Sopen01g031010, Sopen09g005950, Sopen01g043920, Sopen11g024860, Sopen02g018080, Sopen12g007600, Sopen05g017290, Sopen10g008290, Sopen02g032250, Sopen04g019250, Sopen01g033100, Sopen02g018720, Sopen06g016570, Sopen07g025240, Sopen07g013360, Sopen04g029760, Sopen04g027650,
Sopen01g036760, Sopen02g026670, Sopen03g041160, Sopen05g032770, Sopen06g012770, Sopen10g009120, Sopen11g011870, Sopen11g003900, Sopen01g021750, Sopen01g033860, Sopen01g005860, Sopen12g011250, Sopen04g022830, Sopen05g023180, Sopen01g028050, Sopen01g044950, Sopen01g008660, Sopen12g026260, Sopen05g020070, Sopen01g022150, Sopen03g032280, Sopen01g044780, Sopen05g011160, Sopen06g023100, Sopen07g022130,
Sopen12g033750, Sopen05g007150, Sopen00g011970, Sopen07g001970, Sopen10g019600, Sopen03g027640, Sopen06g030350, Sopen01g052410, Sopen01g025930, Sopen06g026620, Sopen01g041220, Sopen12g014660, Sopen01g007230, Sopen02g029250, Sopen07g031740, Sopen00g008330, Sopen05g025770, Sopen05g018420, Sopen07g024340, Sopen08g021100, Sopen06g004690, Sopen08g007980, Sopen05g029650, Sopen09g033450, Sopen01g016840,
Sopen06g026160, Sopen12g013200, Sopen09g006320, Sopen07g011150, Sopen01g032210, Sopen04g015900, Sopen12g016970, Sopen03g030530, Sopen10g032530, Sopen01g053650, Sopen07g015200, Sopen01g020550, Sopen04g027750, Sopen03g031650, Sopen05g003430, Sopen07g014350, Sopen12g021880, Sopen01g018720, Sopen06g024370, Sopen04g011790, Sopen03g035980, Sopen04g025900, Sopen04g016760, Sopen06g011170, Sopen12g010550,
Sopen02g037740, Sopen03g015480, Sopen03g027320, Sopen03g003440, Sopen11g005490, Sopen11g028440, Sopen07g002080, Sopen05g026180, Sopen01g052000, Sopen06g020930, Sopen12g033520, Sopen01g041480, Sopen04g029050, Sopen01g037120, Sopen07g008240, Sopen02g026290, Sopen12g004200, Sopen03g005850, Sopen08g017520, Sopen05g025190, Sopen09g028470, Sopen01g040430, Sopen04g031630, Sopen11g025830, Sopen05g028380,
Sopen02g032780, Sopen06g010100, Sopen06g032630, Sopen09g005100, Sopen09g021730, Sopen10g016690, Sopen03g032450, Sopen12g030860, Sopen12g016650, Sopen06g020450, Sopen02g001450, Sopen06g025690, Sopen04g018040, Sopen12g026410, Sopen02g025850, Sopen02g012010, Sopen10g004660, Sopen09g018010, Sopen06g003560, Sopen12g009960, Sopen05g025860, Sopen12g023730, Sopen06g035440, Sopen12g006060, Sopen10g019530,
Sopen05g002750, Sopen04g016850, Sopen03g025090, Sopen01g014150, Sopen07g028940, Sopen03g026240, Sopen04g023240, Sopen10g012950, Sopen08g022140, Sopen02g034060, Sopen10g001700, Sopen00g013800, Sopen02g006200, Sopen11g007130, Sopen07g009840, Sopen12g019270, Sopen08g023120, Sopen12g032720, Sopen10g005190, Sopen07g003130, Sopen02g032850, Sopen10g029030, Sopen01g002600, Sopen09g019820, Sopen02g031870,
Sopen12g029230, Sopen12g023010, Sopen01g016210, Sopen04g028490, Sopen05g006770, Sopen12g019800, Sopen01g022500, Sopen12g026530, Sopen07g005910, Sopen01g036290, Sopen04g029060, Sopen11g013330, Sopen04g024060, Sopen06g021610, Sopen01g044740, Sopen04g027950, Sopen08g026240, Sopen10g019050, Sopen04g013290, Sopen09g002550, Sopen03g030470, Sopen12g017440, Sopen09g035750, Sopen03g002160, Sopen03g032420,
Sopen10g028620, Sopen06g031880, Sopen01g025150, Sopen12g020840, Sopen03g034470, Sopen04g002250, Sopen02g029300, Sopen04g012910, Sopen02g025560, Sopen02g022460, Sopen07g031410, Sopen03g037630, Sopen11g024830, Sopen09g010640, Sopen05g014910, Sopen12g011920, Sopen02g015750, Sopen01g014690, Sopen05g032820, Sopen01g016870, Sopen09g027090, Sopen01g046670, Sopen10g010450, Sopen02g035290, Sopen01g045900,
Sopen03g033250, Sopen12g026380, Sopen07g026720, Sopen03g037840, Sopen05g012770, Sopen05g020520, Sopen05g028390, Sopen02g023760, Sopen03g020960, Sopen06g018600, Sopen03g017320, Sopen03g026270, Sopen06g011300, Sopen12g018460, Sopen05g019670, Sopen09g001470, Sopen06g012060, Sopen08g003560, Sopen05g034520, Sopen04g025430, Sopen07g028380, Sopen07g003650, Sopen03g013490, Sopen09g004370, Sopen12g025670,
Sopen06g019470, Sopen07g027890, Sopen09g029410, Sopen10g026380, Sopen06g013100, Sopen06g018480, Sopen05g029200, Sopen06g031810, Sopen02g034850, Sopen06g023000, Sopen10g012780, Sopen04g007450, Sopen12g032050, Sopen10g035160, Sopen11g007390, Sopen01g044610, Sopen10g015220, Sopen09g002490, Sopen04g024210, Sopen10g035000, Sopen01g035340, Sopen03g016190, Sopen08g031140, Sopen07g028870, Sopen01g020080,
Sopen07g025430, Sopen02g036830, Sopen11g007160, Sopen05g028990, Sopen11g023110, Sopen12g018620, Sopen03g010450, Sopen02g038670, Sopen05g014640, Sopen02g006840, Sopen07g004770, Sopen09g036260, Sopen04g028740, Sopen00g013550, Sopen01g019090, Sopen10g017340, Sopen06g028570, Sopen06g016420, Sopen11g005510, Sopen03g030390, Sopen05g011600, Sopen04g008890, Sopen02g027730, Sopen02g009410, Sopen07g023270,
Sopen01g047800, Sopen01g040250, Sopen02g038200, Sopen12g017210, Sopen08g003330, Sopen06g034740, Sopen05g028550, Sopen07g011680, Sopen03g014450, Sopen12g033760, Sopen02g024790, Sopen05g008670, Sopen05g018430, Sopen09g011740, Sopen06g027180, Sopen11g024880, Sopen12g026540, Sopen05g027820, Sopen02g007990, Sopen03g024480, Sopen08g014890, Sopen06g027460, Sopen08g019220, Sopen10g014890, Sopen05g024310,
Sopen06g024950, Sopen10g031680, Sopen08g019560, Sopen06g022500, Sopen09g024320, Sopen00g001020, Sopen01g027070, Sopen06g026420, Sopen10g016590, Sopen08g004710, Sopen12g018110, Sopen01g035370, Sopen05g030880, Sopen01g006460, Sopen04g022440, Sopen12g016470, Sopen05g001850, Sopen09g011160, Sopen11g027620, Sopen11g024920, Sopen08g007050, Sopen02g015980, Sopen11g027850, Sopen02g017460, Sopen05g005250,
Sopen06g035830, Sopen05g031690, Sopen05g004700, Sopen01g033730, Sopen12g009980, Sopen01g029060, Sopen08g020320, Sopen01g024790, Sopen02g024510, Sopen04g001030, Sopen04g035090, Sopen02g020470, Sopen12g005450, Sopen07g027260, Sopen10g033980, Sopen06g022000, Sopen02g033740, Sopen04g007000, Sopen10g021410, Sopen12g031290, Sopen09g003130, Sopen08g028390, Sopen08g029350, Sopen08g007440, Sopen05g009090,
Sopen01g021820, Sopen05g019270, Sopen08g012670, Sopen12g034130, Sopen01g022860, Sopen09g020200, Sopen08g004740, Sopen12g007140, Sopen10g026520, Sopen11g028600, Sopen04g036330, Sopen03g005430, Sopen05g004990, Sopen04g007470, Sopen06g027870, Sopen09g003600, Sopen02g038890, Sopen02g030540, Sopen03g025010, Sopen05g020770, Sopen01g018820, Sopen07g031420, Sopen07g030410, Sopen05g008370, Sopen07g003470,
Sopen03g034640, Sopen02g016160, Sopen05g007090, Sopen02g010920, Sopen04g015950, Sopen11g030810, Sopen07g033470, Sopen01g045980, Sopen05g014000, Sopen10g028940, Sopen01g033370, Sopen09g009190, Sopen02g001130, Sopen02g012080, Sopen11g003370, Sopen11g027560, Sopen09g031300, Sopen12g021030, Sopen06g023940, Sopen06g002850, Sopen08g002740, Sopen10g009760, Sopen08g007640, Sopen08g023530, Sopen09g024130,
Sopen02g027850, Sopen09g006100, Sopen12g011120, Sopen11g005180, Sopen07g022510, Sopen12g005250, Sopen07g011560, Sopen09g021670, Sopen08g009440, Sopen05g015920, Sopen03g023140, Sopen07g006520, Sopen01g013800, Sopen10g001230, Sopen03g010790, Sopen06g035220, Sopen02g026230, Sopen09g021620, Sopen09g003270, Sopen05g014470, Sopen09g002310, Sopen10g002740, Sopen01g023250, Sopen10g035750, Sopen05g002180,
Sopen07g006130, Sopen06g033150, Sopen10g003170, Sopen11g028810, Sopen02g031110, Sopen03g006680, Sopen11g016010, Sopen05g010160, Sopen07g034740, Sopen01g037030, Sopen10g001220, Sopen12g028060, Sopen00g004330, Sopen08g018670, Sopen02g034550, Sopen03g014310, Sopen03g018150, Sopen12g003460, Sopen04g034580, Sopen04g036170, Sopen01g044400, Sopen11g014440, Sopen09g006340, Sopen01g030990, Sopen03g028300,
Sopen01g015230, Sopen02g021140, Sopen02g031800, Sopen03g007520, Sopen07g006100, Sopen08g028820, Sopen02g008000, Sopen09g025600, Sopen08g021250, Sopen03g015470, Sopen07g007540, Sopen11g011490, Sopen02g029700, Sopen05g023990, Sopen01g052080, Sopen08g006530, Sopen07g016990, Sopen12g018760, Sopen02g016830, Sopen05g023090, Sopen10g011730, Sopen05g022680, Sopen01g019360, Sopen11g022920, Sopen02g002140,
Sopen06g017100, Sopen04g006800, Sopen00g011680, Sopen06g007360, Sopen02g008580, Sopen02g021060, Sopen04g010510, Sopen12g007660, Sopen04g007480, Sopen09g032890, Sopen01g051700, Sopen05g029140, Sopen12g026070, Sopen02g013770, Sopen01g029650, Sopen04g019260, Sopen01g017790, Sopen07g013900, Sopen00g013390, Sopen12g028210, Sopen12g026640, Sopen01g013310, Sopen07g016350, Sopen01g018920, Sopen09g032120,
Sopen03g032030, Sopen02g012050, Sopen02g034110, Sopen07g034060, Sopen03g017360, Sopen09g016560, Sopen06g022740, Sopen06g027700, Sopen01g026000, Sopen03g014980, Sopen12g015420, Sopen12g006590, Sopen03g032310, Sopen02g032600, Sopen08g001940, Sopen01g044890, Sopen08g025370, Sopen10g025990, Sopen06g030740, Sopen09g014650, Sopen04g019030, Sopen10g020390, Sopen10g033320, Sopen05g022410, Sopen01g019130,
Sopen12g006070, Sopen01g049810, Sopen09g015700, Sopen09g016920, Sopen07g023190, Sopen01g012140, Sopen03g023610, Sopen08g014480, Sopen06g008260, Sopen04g024960, Sopen09g004060, Sopen03g027850, Sopen08g006270, Sopen01g011820, Sopen10g018830, Sopen01g002960, Sopen02g034370, Sopen09g035350, Sopen03g039310, Sopen02g036460, Sopen08g005610, Sopen05g026570, Sopen03g002070, Sopen02g025470, Sopen01g043640,
Sopen04g033250, Sopen05g007080, Sopen03g016000, Sopen06g007700, Sopen06g002430, Sopen02g004470, Sopen09g018870, Sopen02g005810, Sopen12g031800, Sopen06g024860, Sopen01g016550, Sopen08g012620, Sopen09g023840, Sopen04g005420, Sopen10g032940, Sopen05g021400, Sopen05g028340, Sopen01g045130, Sopen07g029480, Sopen09g011800, Sopen01g007550, Sopen10g026170, Sopen06g033280, Sopen05g024860, Sopen01g012450,
Sopen03g025350, Sopen01g033590, Sopen01g036810, Sopen10g024830, Sopen05g024480, Sopen03g015610, Sopen04g009260, Sopen02g029080, Sopen12g020040, Sopen06g007030, Sopen04g010620, Sopen01g006730, Sopen06g022670, Sopen12g031690, Sopen08g023110, Sopen04g010870, Sopen11g012120, Sopen08g019210, Sopen09g010970, Sopen04g014570, Sopen03g012930, Sopen05g014920, Sopen07g005520, Sopen06g005040, Sopen05g021730,
Sopen04g001370, Sopen01g032190, Sopen00g008920, Sopen04g036000, Sopen11g004850, Sopen01g029380, Sopen01g037590, Sopen03g041050, Sopen10g004580, Sopen10g013270, Sopen11g006850, Sopen07g014630, Sopen04g016610, Sopen10g013470, Sopen02g017860, Sopen07g033080, Sopen03g004520, Sopen10g016680, Sopen02g016630, Sopen11g022680, Sopen06g018690, Sopen07g014280, Sopen05g032450, Sopen07g004590, Sopen02g036470,
Sopen01g029100, Sopen09g007790, Sopen10g030960, Sopen12g021600, Sopen02g007820, Sopen04g033290, Sopen01g025430, Sopen01g019030, Sopen03g034530, Sopen11g030110, Sopen01g027060, Sopen10g033820, Sopen08g017660, Sopen03g002350, Sopen01g026220, Sopen05g011180, Sopen05g007700, Sopen07g015050, Sopen10g031910, Sopen12g007390, Sopen10g025350, Sopen03g001050, Sopen04g032310, Sopen07g034630, Sopen00g007110,
Sopen08g005190, Sopen12g001600, Sopen06g010710, Sopen06g025710, Sopen03g018730, Sopen07g030130, Sopen07g005120, Sopen02g012570, Sopen02g030380, Sopen03g023620, Sopen04g027740, Sopen05g003420, Sopen11g017040, Sopen04g032200, Sopen12g006550, Sopen11g022690, Sopen09g009350, Sopen03g003910, Sopen06g005500, Sopen08g015910, Sopen10g015370, Sopen11g018250, Sopen01g017270, Sopen10g008700, Sopen08g005980,
Sopen10g014770, Sopen09g035840, Sopen11g026160, Sopen11g016300, Sopen06g016480, Sopen06g017310, Sopen10g017830, Sopen06g008830, Sopen01g027620, Sopen03g040740, Sopen11g020400, Sopen06g002380, Sopen09g011570, Sopen12g011260, Sopen08g022350, Sopen03g015180, Sopen08g022260, Sopen06g023310, Sopen02g036920, Sopen10g013440, Sopen10g024820, Sopen12g014670, Sopen10g014250, Sopen05g018740, Sopen03g031490,
Sopen11g021460, Sopen01g019280, Sopen12g030430, Sopen08g025680, Sopen01g027770, Sopen12g025640, Sopen04g011060, Sopen10g013140, Sopen06g036000, Sopen05g030570, Sopen04g017330, Sopen09g024300, Sopen05g012090, Sopen06g008320, Sopen06g016470, Sopen06g013290, Sopen10g002340, Sopen07g030760, Sopen12g004400, Sopen06g029230, Sopen03g020810, Sopen05g008400, Sopen04g017710, Sopen09g028440, Sopen09g010550,
Sopen08g005230, Sopen08g010200, Sopen11g026420, Sopen01g033980, Sopen05g015110, Sopen04g028990, Sopen01g012930, Sopen05g032210, Sopen04g001960, Sopen10g021250, Sopen05g021560, Sopen06g005480, Sopen12g033400, Sopen06g002360, Sopen07g025360, Sopen07g023430, Sopen05g006890, Sopen08g008440, Sopen10g003030, Sopen03g007880, Sopen03g041390, Sopen01g039170, Sopen02g008060, Sopen12g024140, Sopen05g005260,
Sopen06g031140, Sopen03g041340, Sopen07g019440, Sopen11g023640, Sopen12g027460, Sopen09g011680, Sopen09g031410, Sopen07g030850, Sopen09g027030, Sopen03g022400, Sopen10g017190, Sopen06g014010, Sopen11g018400, Sopen11g002840, Sopen06g025760, Sopen05g005480, Sopen05g033200, Sopen01g004340, Sopen08g006830, Sopen11g017770, Sopen04g022820, Sopen02g012910, Sopen12g013190, Sopen03g016850, Sopen05g012750,
Sopen04g028040, Sopen10g015830, Sopen04g020620, Sopen05g023850, Sopen10g011070, Sopen04g012770, Sopen01g033110, Sopen11g020860, Sopen02g039260, Sopen01g047840, Sopen09g014000, Sopen01g004170, Sopen05g001790, Sopen04g023760, Sopen08g025300, Sopen06g013280, Sopen04g029430, Sopen09g019240, Sopen02g006430, Sopen05g033320, Sopen05g003840, Sopen06g026850, Sopen11g004430, Sopen12g016160, Sopen10g025340,
Sopen09g009150, Sopen08g005020, Sopen00g006870, Sopen02g012000, Sopen01g024100, Sopen04g031250, Sopen02g010140, Sopen04g008580, Sopen01g035410, Sopen05g014180, Sopen09g033800, Sopen07g003760, Sopen05g004350, Sopen04g007550, Sopen01g039970, Sopen01g049000, Sopen01g026540, Sopen01g024170, Sopen02g023930, Sopen03g033240, Sopen12g011470, Sopen05g025530, Sopen10g009240, Sopen07g015780, Sopen04g003290,
Sopen08g027080, Sopen06g032210, Sopen03g028330, Sopen09g012420, Sopen08g005270, Sopen04g025750, Sopen07g002270, Sopen09g027020, Sopen03g003350, Sopen07g009900, Sopen06g006740, Sopen06g017840, Sopen08g004890, Sopen10g014820, Sopen12g028270, Sopen03g034750, Sopen10g026620, Sopen09g024010, Sopen06g012430, Sopen02g037680, Sopen12g024110, Sopen06g009960, Sopen04g025830, Sopen12g028220, Sopen09g011200
